Pathway: Alanine, aspartate and glutamate metabolism - Seonamhaeicola sp. S2-3
KEGG pathway seon00250
Organism: Seonamhaeicola sp. S2-3 (Prokaryotes > Bacteria > Bacteroidota > Seonamhaeicola)
Projected from a reference pathway through KEGG orthologs, so not all of it need apply to this organism.
Class: Metabolism > Amino acid metabolism

[Reactions]
  L-Glutamate <=> Ammonia + 2-Oxoglutarate. L-Glutamate + NAD+ + H2O <=> 2-Oxoglutarate + Ammonia + NADH + H+ (R00243, EC 1.4.1.3). Catalysed by glutamate dehydrogenase (NAD(P)+): BWZ22_11000.
  L-Glutamate <=> Ammonia + 2-Oxoglutarate. L-Glutamate + NADP+ + H2O <=> 2-Oxoglutarate + Ammonia + NADPH + H+ (R00248, EC 1.4.1.13, 1.4.1.3, 1.4.1.4). Catalysed by glutamate dehydrogenase (NAD(P)+): BWZ22_11000; glutamate dehydrogenase (NADP+): BWZ22_07765; glutamate synthase (NADPH) large chain: BWZ22_05795; glutamate synthase (NADPH) small chain: gltD (BWZ22_05800).
  L-Glutamine + 2-Oxoglutarate => L-Glutamate. 2 L-Glutamate + NADP+ <=> L-Glutamine + 2-Oxoglutarate + NADPH + H+ (R00114, EC 1.4.1.13). Catalysed by glutamate synthase (NADPH) large chain: BWZ22_05795; glutamate synthase (NADPH) small chain: gltD.
  L-Glutamate => L-Glutamine. ATP + L-Glutamate + Ammonia <=> ADP + Orthophosphate + L-Glutamine (R00253, EC 6.3.1.2). Catalysed by glutamine synthetase: BWZ22_02425, BWZ22_02430.
  L-Glutamine => Ammonia + L-Glutamate. L-Glutamine + H2O <=> L-Glutamate + Ammonia (R00256, EC 3.5.1.2, 6.3.5.5). Catalysed by glutaminase: BWZ22_14155; carbamoyl-phosphate synthase large subunit: BWZ22_11165; carbamoyl-phosphate synthase small subunit: BWZ22_03450.
  L-Glutamine => Carbamoyl phosphate. 2 ATP + L-Glutamine + HCO3- + H2O <=> 2 ADP + Orthophosphate + L-Glutamate + Carbamoyl phosphate (R00575, EC 6.3.5.5). Catalysed by carbamoyl-phosphate synthase large subunit: BWZ22_11165; carbamoyl-phosphate synthase small subunit: BWZ22_03450.
  2-Oxoglutaramate => 2-Oxoglutarate. 2-Oxoglutaramate + H2O <=> 2-Oxoglutarate + Ammonia (R00269, EC 3.5.1.3). Catalysed by omega-amidase: BWZ22_05015.
  L-Glutamine => D-Glucosamine 6-phosphate. L-Glutamine + D-Fructose 6-phosphate <=> L-Glutamate + D-Glucosamine 6-phosphate (R00768, EC 2.6.1.16). Catalysed by glutamine---fructose-6-phosphate transaminase (isomerizing): BWZ22_07845.
  L-Glutamine => 5-Phosphoribosylamine. 5-Phosphoribosylamine + Diphosphate + L-Glutamate <=> L-Glutamine + 5-Phospho-alpha-D-ribose 1-diphosphate + H2O (R01072, EC 2.4.2.14). Catalysed by amidophosphoribosyltransferase: BWZ22_06395.
  (S)-1-Pyrroline-5-carboxylate <=> L-Glutamate. (S)-1-Pyrroline-5-carboxylate + NAD+ + 2 H2O <=> L-Glutamate + NADH + H+ (R00707, EC 1.2.1.88). Catalysed by 1-pyrroline-5-carboxylate dehydrogenase: BWZ22_00020.
  (S)-1-Pyrroline-5-carboxylate <=> L-Glutamate. (S)-1-Pyrroline-5-carboxylate + NADP+ + 2 H2O <=> L-Glutamate + NADPH + H+ (R00708, EC 1.2.1.88). Catalysed by 1-pyrroline-5-carboxylate dehydrogenase: BWZ22_00020.
  Pyruvate => L-Alanine. L-Alanine + NAD+ + H2O <=> Pyruvate + Ammonia + NADH + H+ (R00396, EC 1.4.1.1). Catalysed by alanine dehydrogenase: BWZ22_05040, BWZ22_14635.
  2-Oxosuccinamate => Oxaloacetate. 2-Oxosuccinamate + H2O <=> Oxaloacetate + Ammonia (R00348, EC 3.5.1.3). Catalysed by omega-amidase: BWZ22_05015.
  L-Aspartate <=> Oxaloacetate. L-Aspartate + 2-Oxoglutarate <=> Oxaloacetate + L-Glutamate (R00355, EC 2.6.1.1). Catalysed by aspartate aminotransferase: BWZ22_11945.
  L-Aspartate => Oxaloacetate. L-Aspartate + H2O + Oxygen <=> Oxaloacetate + Ammonia + Hydrogen peroxide (R00357, EC 1.4.3.16). Catalysed by L-aspartate oxidase: BWZ22_05740.
  L-Asparagine => L-Aspartate. L-Asparagine + H2O <=> L-Aspartate + Ammonia (R00485, EC 3.5.1.1). Catalysed by L-asparaginase: BWZ22_08035; L-asparaginase / beta-aspartyl-peptidase: BWZ22_09710.
  L-Aspartate <=> D-Aspartate (R00491, EC 5.1.1.13). Catalysed by aspartate racemase: BWZ22_14320.
  L-Aspartate <=> L-Asparagine. ATP + L-Aspartate + L-Glutamine + H2O <=> AMP + Diphosphate + L-Asparagine + L-Glutamate (R00578, EC 6.3.5.4). Catalysed by asparagine synthase (glutamine-hydrolysing): BWZ22_01485.
  L-Aspartate => N6-(1,2-Dicarboxyethyl)-AMP. GTP + IMP + L-Aspartate <=> GDP + Orthophosphate + N6-(1,2-Dicarboxyethyl)-AMP (R01135, EC 6.3.4.4). Catalysed by adenylosuccinate synthase: BWZ22_12970.
  N6-(1,2-Dicarboxyethyl)-AMP => Fumarate. N6-(1,2-Dicarboxyethyl)-AMP <=> Fumarate + AMP (R01083, EC 4.3.2.2). Catalysed by adenylosuccinate lyase: BWZ22_11250.
  L-Aspartate => N-Carbamoyl-L-aspartate. Carbamoyl phosphate + L-Aspartate <=> Orthophosphate + N-Carbamoyl-L-aspartate (R01397, EC 2.1.3.2). Catalysed by aspartate carbamoyltransferase catalytic subunit: BWZ22_13935.
  L-Aspartate => N-(L-Arginino)succinate. ATP + L-Citrulline + L-Aspartate <=> AMP + Diphosphate + N-(L-Arginino)succinate (R01954, EC 6.3.4.5). Catalysed by argininosuccinate synthase: BWZ22_08980.
  N-(L-Arginino)succinate => Fumarate. N-(L-Arginino)succinate <=> Fumarate + L-Arginine (R01086, EC 4.3.2.1). Catalysed by argininosuccinate lyase: BWZ22_09025.
